Organism: Microbacterium mitrae. Proteins placed by automatic annotation (unreviewed entries).

Member: phosphoenolpyruvate carboxykinase (GTP) (EC 4.1.1.32). Genes: pckG (FVP60_04135, A0A5C8HQ65)
  oxaloacetate + GTP = phosphoenolpyruvate + GDP + CO2 [RHEA:10388]
Member: fructose-bisphosphatase (EC 3.1.3.11). Genes: glpX (FVP60_03185, A0A5C8HPQ8)
  beta-D-fructose 1,6-bisphosphate + H2O = beta-D-fructose 6-phosphate + phosphate [RHEA:11064]
Member: pyruvate, water dikinase (EC 2.7.9.2). Genes: ppsA (FVP60_06495, A0A5C8HSY4)
  pyruvate + ATP + H2O = phosphoenolpyruvate + AMP + phosphate + 2 H(+) [RHEA:11364]
Member: triose-phosphate isomerase (EC 5.3.1.1). Genes: tpiA (FVP60_01205, A0A5C8HRL6)
  D-glyceraldehyde 3-phosphate = dihydroxyacetone phosphate [RHEA:18585]
Member: pyruvate carboxylase (EC 6.4.1.1). Genes: FVP60_08765 (A0A5C8HQB5)
  hydrogencarbonate + pyruvate + ATP = oxaloacetate + ADP + phosphate + H(+) [RHEA:20844]

Pathway: gluconeogenesis (carbohydrate biosynthesis) in Microbacterium mitrae.
